Coenzyme A biosynthesis in Caldisericum exile AZM16c01

Class: Cofactor biosynthesis. Proteins placed by automatic annotation (unreviewed entries).

Sub-pathway: CoA from (R)-pantothenate
Step 1 of 5: pantothenate kinase (EC 2.7.1.33). Genes: coaX (CSE_12490, A0A7U6GFD5)
  (R)-pantothenate + ATP = (R)-4'-phosphopantothenate + ADP + H(+) [RHEA:16373]
Step 4 of 5: pantetheine-phosphate adenylyltransferase (EC 2.7.7.3). Genes: coaD (CSE_09980, A0A7U6JG19)
  (R)-4'-phosphopantetheine + ATP + H(+) = 3'-dephospho-CoA + diphosphate [RHEA:19801]
Step 5 of 5: dephospho-CoA kinase (EC 2.7.1.24). Genes: coaE (CSE_09150, A0A7U6GET2)
  3'-dephospho-CoA + ATP = ADP + CoA + H(+) [RHEA:18245]
